Carbohydrate-active enzymes of one genome, by CAZy family (locus or protein name [GenBank protein]).
Glycoside Hydrolases (GH) in 38 proteins; GlycosylTransferases (GT) in 31 proteins; Carbohydrate Esterases (CE) in 1 proteins; Carbohydrate-Binding Modules (CBM) in 6 proteins

GH1 (5): GTO85_08535 [QLL74392.1]; GTO85_07390 [QLL74177.1]; GTO85_07405 [QLL74180.1]; GTO85_03040 [QLL73417.1]; GTO85_07440 [QLL74186.1]
GH2 (1): GTO85_04035 [QLL73589.1]
GH4 (1): GTO85_10350 [QLL74703.1]
GH8 (1): GTO85_07270 [QLL74157.1]
GH13 (4): GTO85_11230 [QLL74861.1]; GTO85_01370 [QLL73148.1]; GTO85_06250 (TreC) [QLL73990.1]; GTO85_04105 (GtfA) [QLL73603.1]
GH25 (7): GTO85_04325 [QLL73646.1]; GTO85_08190 [QLL74328.1]; GTO85_06060 [QLL73956.1]; GTO85_09095 [QLL74498.1]; GTO85_05645 [QLL73883.1]; GTO85_11515 [QLL74912.1]; GTO85_05190 [QLL73805.1]
GH31 (2): GTO85_00800 [QLL73046.1]; GTO85_10920 [QLL74801.1]
GH32 (1): GTO85_02115 [QLL73283.1]
GH33 (1): GTO85_03650 [QLL73526.1]
GH36 (2): GTO85_09590 [QLL74580.1]; GTO85_04100 [QLL73602.1]
GH42 (1): GTO85_04050 [QLL73592.1]
GH65 (1): GTO85_11220 [QLL74859.1]
GH68 (1): GTO85_10425 [QLL74715.1]
GH73 (3): GTO85_09550 [QLL74573.1]; GTO85_02680 [QLL73353.1]; GTO85_00985 [QLL73079.1]
GH170 (3): GTO85_11390 [QLL74889.1]; GTO85_02840 [QLL73381.1]; GTO85_05225 [QLL73810.1]
GHnc (2): GTO85_08245 [QLL74339.1]; GTO85_05585 [QLL73872.1]
GT1 (2): GTO85_10515 (fragment) [QLL74730.1]; GTO85_10520 (fragment) [QLL74731.1]
GT2 (7): GTO85_00725 [QLL73031.1]; GTO85_07835 [QLL74264.1]; GTO85_00625 [QLL74993.1]; GTO85_10870 [QLL74792.1]; GTO85_07275 [QLL74158.1]; GTO85_10480 [QLL74723.1]; GTO85_10500 [QLL74727.1]
GT4 (6): GTO85_10525 [QLL74732.1]; GTO85_02475 [QLL73320.1]; GTO85_01910 (GtfA) [QLL73248.1]; GTO85_09620 [QLL74585.1]; GTO85_10510 [QLL74729.1]; GTO85_02480 [QLL73321.1]
GT8 (6): GTO85_00480 [QLL72991.1]; GTO85_00485 [QLL72992.1]; GTO85_01950 [QLL73255.1]; GTO85_01915 (GtfB) [QLL73249.1]; GTO85_00490 [QLL72993.1]; GTO85_01960 [QLL75002.1]
GT26 (1): GTO85_09625 [QLL74586.1]
GT28 (1): GTO85_07725 (MurG) [QLL74242.1]
GT32 (1): GTO85_09565 [QLL74575.1]
GT51 (2): GTO85_03070 [QLL73423.1]; GTO85_05925 [QLL73932.1]
GT101 (1): GTO85_02010 [QLL73264.1]
GT113 (1): GTO85_01945 [QLL73254.1]
GT119 (2): GTO85_07600 [QLL74217.1]; GTO85_07965 [QLL74287.1]
GT125 (1): GTO85_10490 [QLL74725.1]
CE9 (1): GTO85_00805 (NagA) [QLL73047.1]
CBM34+GH13 (1): GTO85_11225 [QLL74860.1]
CBM41+CBM48+GH13 (1): GTO85_07955 (PulA) [QLL74286.1]
CBM50 (3): GTO85_05025 [QLL73775.1]; GTO85_06740 [QLL74064.1]; GTO85_05100 [QLL73788.1]

This is Lactobacillus sp. 1D.